A KEGG organism pathway
Organism: Streptomyces xanthii (Prokaryotes > Bacteria > Actinomycetota > Streptomyces)
Projected from a reference pathway through KEGG orthologs, so not all of it need apply to this organism.

[Reaction sequence 1]
1) D-Glucose 1-phosphate => dTDP-glucose. dTTP + D-Glucose 1-phosphate <=> Diphosphate + dTDP-glucose (R02328, EC 2.7.7.24). Catalysed by glucose-1-phosphate thymidylyltransferase: rfbA (IAG42_36070).
2) dTDP-glucose => dTDP-4-oxo-6-deoxy-D-glucose. dTDP-glucose <=> dTDP-4-oxo-6-deoxy-D-glucose + H2O (R06513, EC 4.2.1.46). Catalysed by dTDP-glucose 4,6-dehydratase: IAG42_32645, rfbB (IAG42_36065).
3) dTDP-4-oxo-6-deoxy-D-glucose <=> dTDP-4-dehydro-beta-L-rhamnose (R06514, EC 5.1.3.13). Catalysed by dTDP-4-dehydrorhamnose 3,5-epimerase: IAG42_07205.
4) dTDP-4-dehydro-beta-L-rhamnose => dTDP-L-rhamnose. dTDP-L-rhamnose + NADP+ <=> dTDP-4-dehydro-beta-L-rhamnose + NADPH + H+ (R02777, EC 1.1.1.133). Catalysed by dTDP-4-dehydrorhamnose reductase: rfbD (IAG42_35910).

[Reaction sequence 2 (genes listed for only part of it)]
1) dTDP-4-oxo-6-deoxy-D-glucose => dTDP-3,4-dioxo-2,6-dideoxy-D-glucose. dTDP-4-oxo-6-deoxy-D-glucose <=> dTDP-3,4-dioxo-2,6-dideoxy-D-glucose + H2O (R05518, EC 4.2.1.159). Catalysed by dTDP-4-dehydro-6-deoxy-alpha-D-glucopyranose 2,3-dehydratase: IAG42_36010.
2) dTDP-3,4-dioxo-2,6-dideoxy-D-glucose => dTDP-4-oxo-2,6-dideoxy-D-glucose. dTDP-3,4-dioxo-2,6-dideoxy-D-glucose + NADPH + H+ <=> dTDP-4-oxo-2,6-dideoxy-D-glucose + NADP+ (R05526, EC 1.1.1.384). Catalysed by dTDP-3,4-didehydro-2,6-dideoxy-alpha-D-glucose 3-reductase: IAG42_36055.
3) dTDP-4-oxo-2,6-dideoxy-D-glucose => dTDP-4-oxo-2,3,6-trideoxy-D-glucose. dTDP-4-oxo-2,6-dideoxy-D-glucose + Reduced ferredoxin + H+ <=> dTDP-4-oxo-2,3,6-trideoxy-D-glucose + H2O + Oxidized ferredoxin (R08930, EC 4.2.1.164). Catalysed by dTDP-4-dehydro-2,6-dideoxy-D-glucose 3-dehydratase: rfbH (IAG42_36075).
4) dTDP-4-oxo-2,3,6-trideoxy-D-glucose => dTDP-4-amino-2,3,4,6-tetradeoxy-D-glucose. Reaction R08931. No gene is listed for this step.
5) dTDP-4-amino-2,3,4,6-tetradeoxy-D-glucose => dTDP-D-forosamine. Reaction R08932. No gene is listed for this step.

[Further reactions]
- dTDP-3-methyl-4-oxo-2,6-dideoxy-D-glucose <=> dTDP-3-methyl-4-oxo-2,6-dideoxy-L-allose (R08934, EC 5.1.3.-). Catalysed by NDP-hexose 5-epimerase: IAG42_36060; 5-epimerase: IAG42_35895.
- dTDP-4-oxo-2,6-dideoxy-D-allose <=> dTDP-4-oxo-2,6-dideoxy-L-mannose (R06433, EC 5.1.3.-). Catalysed by 5-epimerase: IAG42_35895.
- dTDP-3-N,N-dimethylamino-2,3,6-trideoxy-4-keto-D-glucose <=> dTDP-3-N,N-dimethylamino-4-oxo-2,3,6-trideoxy-L-allose (R11046, EC 5.1.3.-). Catalysed by 5-epimerase: IAG42_35895.
- dTDP-6-deoxy-beta-L-talose <=> dTDP-L-rhamnose (R10279, EC 5.1.3.25). Catalysed by dTDP-L-rhamnose 4-epimerase: IAG42_02485.

The pathway described above: Polyketide sugar unit biosynthesis - Streptomyces xanthii
KEGG pathway sxn00523
Class: Metabolism > Metabolism of terpenoids and polyketides

[Modules complete in this genome]
- dTDP-L-Rha biosynthesis, Glc-1P => dTDP-L-Rha (M00793)
